A KEGG organism pathway
Organism: Staphylococcus cohnii (Prokaryotes > Bacteria > Bacilli > Staphylococcus)
Projected from a reference pathway through KEGG orthologs, so not all of it need apply to this organism.
Only part of this genome's gene assignments is listed here.

[Reactions]
* 5'-Methylthioadenosine => 5-Methylthio-D-ribose. 5'-Methylthioadenosine + H2O <=> Adenine + 5-Methylthio-D-ribose (R01401, EC 3.2.2.9). Catalysed by adenosylhomocysteine nucleosidase: BZ166_10385.
* 5'-Methylthioadenosine => S-Methyl-5-thio-D-ribose 1-phosphate. 5'-Methylthioadenosine + Orthophosphate <=> Adenine + S-Methyl-5-thio-D-ribose 1-phosphate (R01402, EC 2.4.2.28). Catalysed by purine-nucleoside/S-methyl-5'-thioadenosine phosphorylase / adenosine deaminase: BZ166_00065.
* L-Homoserine <=> O-Succinyl-L-homoserine. Succinyl-CoA + L-Homoserine <=> CoA + O-Succinyl-L-homoserine (R01777, EC 2.3.1.46). Catalysed by homoserine O-acetyltransferase/O-succinyltransferase: BZ166_04510.
* S-Adenosyl-L-homocysteine => S-Ribosyl-L-homocysteine. S-Adenosyl-L-homocysteine + H2O <=> S-Ribosyl-L-homocysteine + Adenine (R00194, EC 3.2.2.9). Catalysed by adenosylhomocysteine nucleosidase: BZ166_10385.
* L-Homoserine => O-Acetyl-L-homoserine. Acetyl-CoA + L-Homoserine <=> CoA + O-Acetyl-L-homoserine (R01776, EC 2.3.1.31). Catalysed by homoserine O-acetyltransferase/O-succinyltransferase: BZ166_04510.
* Mercaptopyruvate => 3-Mercaptolactate. 3-Mercaptolactate + NAD+ <=> Mercaptopyruvate + NADH + H+ (R03104, EC 1.1.1.27). Catalysed by L-lactate dehydrogenase: BZ166_05870.
* D-Cysteine => Pyruvate. D-Cysteine + H2O <=> Hydrogen sulfide + Ammonia + Pyruvate (R01874, EC 4.4.1.15). Catalysed by D-cysteine desulfhydrase: BZ166_06305.
* L-Serine => Dehydroalanine. L-Serine <=> Dehydroalanine + H2O (R00590, EC 4.3.1.17). Catalysed by L-serine dehydratase: BZ166_03750, BZ166_03755.
* (2R)-3-Sulfolactate <=> 3-Sulfopyruvate. (2R)-3-Sulfolactate + NAD+ <=> 3-Sulfopyruvate + NADH + H+ (R07136, EC 1.1.1.37). Catalysed by malate dehydrogenase: BZ166_02095.

This pathway is Cysteine and methionine metabolism - Staphylococcus cohnii.
KEGG pathway scoh00270
Class: Metabolism > Amino acid metabolism
